Pathway: Cytoskeleton in muscle cells - Ostreococcus lucimarinus
KEGG pathway olu04820
Organism: Ostreococcus lucimarinus (Eukaryotes > Plants > Green algae > Mamiellophyceae)
The steps and any description are KEGG's general ones. This genome's genes are matched to them by orthology.
Class: Cellular Processes > Cell motility

Genes:
- OSTLU_48492: P-ATPase family transporter: sodium/potassium ion [K01539; EC 7.2.2.13]
- OSTLU_28765: predicted protein [K01689; EC 4.2.1.11]
- OSTLU_35795: predicted protein [K01490; EC 3.5.4.6]
